Lipoprotein biosynthesis (diacylglyceryl transfer) in Aromatoleum tolulyticum

Class: Protein modification. Proteins placed by automatic annotation (unreviewed entries).

Member: phosphatidylglycerol--prolipoprotein diacylglyceryl transferase (EC 2.5.1.145). Genes: lgt (SAMN05421829_111108, A0A1N6Z5I5)
  L-cysteinyl-[prolipoprotein] + a 1,2-diacyl-sn-glycero-3-phospho-(1'-sn-glycerol) = an S-1,2-diacyl-sn-glyceryl-L-cysteinyl-[prolipoprotein] + sn-glycerol 1-phosphate + H(+) [RHEA:56712]
